Organism: Capsicum baccatum. Proteins placed by automatic annotation (unreviewed entries).

Member: gluconokinase (EC 2.7.1.12). Genes: CQW23_23109 (A0A2G2VR02)
  D-gluconate + ATP = 6-phospho-D-gluconate + ADP + H(+) [RHEA:19433]

Pathway: D-gluconate degradation (carbohydrate acid metabolism) in Capsicum baccatum.
